Pyruvate metabolism in Pseudomonas putida NB2011
Subsystem of AGORA2 Pseudomonas putida NB2011, a genome-scale metabolic model of Pseudomonas putida NB2011, version 2.01. It holds 18 reactions and 29 genes.
Reactions are grouped by the subsystem they have in other AGORA2 strains.

1. aldehyde dehydrogenase (aminoacetaldehyde, nad[c]), EC 1.2.1.3
   Aminoacetaldehyde + H2O + NAD+ <=> Glycine + 2 H+ + NADH  (cytoplasm)
   Genes: L321_RS07770 or L321_RS00195 or L321_RS19655 or L321_RS12070 or L321_RS19240 or L321_RS20115 or L321_RS15850 or L321_RS13700 or L321_RS05515 or L321_RS04460 or L321_RS12735
   MetaNetX MNXR27865

2. acetaldehyde dehydrogenase (acetylating), EC 1.2.1.10
   Acetaldehyde + CoA + NAD+ <=> Acetyl-CoA + H+ + NADH  (cytoplasm)
   MetaNetX MNXR353

3. Acetyl-CoA:carbon-dioxide ligase (ADP-forming), EC 6.4.1.2
   Acetyl-CoA + Carboxybiotin-carboxyl-carrier protein => Holocarboxylase (biotin covalent bound to Lys residue of apoC) + Malonyl-CoA  (cytoplasm)
   Genes: L321_RS06535 and L321_RS10140
   MetaNetX MNXR48676

4. phosphotransacetylase, EC 2.3.1.8
   Acetyl-CoA + phosphate <=> Acetyl phosphate + CoA  (cytoplasm)
   Genes: L321_RS15125
   MetaNetX MNXR4502

5. 2-Oxogluterate synthase, EC 1.2.4.2, 1.8.1.4, 2.3.1.61
   CO2 + NADH + Succinyl-CoA => 2-Oxoglutarate + CoA + NAD+  (cytoplasm)
   Genes: L321_RS10770 or L321_RS10780 or L321_RS10775
   MetaNetX MNXR595

6. alcohol dehydrogenase (glycerol), EC 1.1.1.1
   D-Glyceraldehyde + H+ + NADH <=> Glycerol + NAD+  (cytoplasm)
   Genes: L321_RS00555 or L321_RS19190 or L321_RS13065 or L321_RS21065 or L321_RS19205
   MetaNetX MNXR68334

7. alcohol dehydrogenase (butanol), EC 1.1.1.-
   butanol + NAD+ <=> Butanal + H+ + NADH  (cytoplasm)
   MetaNetX MNXR15352

8. Lactaldehyde Dehydrogenase, EC 1.2.1.22
   H2O + (S)-lactaldehyde + NAD+ => 2 H+ + L-lactate + NADH  (cytoplasm)
   Genes: L321_RS15950
   Rhea 14280; KEGG R01446; MetaNetX MNXR101018

9. L-Lactate dehydrogenase, irreversible
   2 Ferricytochrome c + L-lactate => 2 Ferrocytochrome C + 2 H+ + Pyruvate  (cytoplasm)
   Genes: L321_RS03780

10. D-Lactate Dehydrogenase, EC 1.1.1.28
   D-lactate + NAD+ <=> H+ + NADH + Pyruvate  (cytoplasm)
   Genes: L321_RS03000
   Rhea 16372; KEGG R00704; MetaNetX MNXR101037

11. L-Lactate dehydrogenase (ubiquinone), EC 1.1.2.3
   L-lactate + Ubiquinone-8 => Pyruvate + Ubiquinol-8  (cytoplasm)
   Genes: L321_RS03780
   MetaNetX MNXR55668

12. L-Lactate dehydrogenase (menaquinone), EC 1.1.2.3
   L-lactate + Menaquinone 8 => Menaquinol 8 + Pyruvate  (cytoplasm)
   Genes: L321_RS03780
   MetaNetX MNXR69304

13. Malic Enzyme (NADP), EC 1.1.1.40
   L-malate + NADP+ => CO2 + NADPH + Pyruvate  (cytoplasm)
   Genes: L321_RS12245
   Rhea 18256; KEGG R00216; MetaNetX MNXR101443

14. phosphoenolpyruvate carboxylase, reversible, EC 4.1.1.31
   H+ + Oxaloacetate + phosphate <=> CO2 + H2O + Phosphoenolpyruvate  (cytoplasm)
   Genes: L321_RS06765
   MetaNetX MNXR4381

15. D-Lactate dehydrogenase irreversible, EC 1.1.2.4, 1.1.2.5
   2 Ferricytochrome c + D-lactate => 2 Ferrocytochrome C + 2 H+ + Pyruvate  (cytoplasm)
   Genes: L321_RS03000
   MetaNetX MNXR68632

16. Hydroxyacylglutathione Hydrolase, EC 3.1.2.6
   H2O + (R)-S-lactoylglutathionate(1-) => Reduced glutathione + H+ + D-lactate  (cytoplasm)
   Genes: L321_RS10985
   Rhea 25248; KEGG R01736; MetaNetX MNXR100353

17. Lactoylglutathione Lyase, EC 4.4.1.5
   Reduced glutathione + methylglyoxal => (R)-S-lactoylglutathionate(1-)  (cytoplasm)
   Genes: L321_RS05405
   Rhea 19072; KEGG R02530; MetaNetX MNXR100355

18. D-lactate dehydrogenase, EC 1.1.2.4
   D-lactate + Ubiquinone-8 => Pyruvate + Ubiquinol-8  (cytoplasm)
   Genes: L321_RS03000
   MetaNetX MNXR69308

Genes: L321_RS07770, L321_RS00195, L321_RS19655, L321_RS12070, L321_RS19240, L321_RS20115, L321_RS15850, L321_RS13700, L321_RS05515, L321_RS04460, L321_RS12735, L321_RS06535, L321_RS10140, L321_RS10770, L321_RS10780, L321_RS10775, L321_RS00555, L321_RS19190, L321_RS13065, L321_RS21065, L321_RS19205, L321_RS03000, L321_RS10985, L321_RS15950, L321_RS05405, L321_RS03780, L321_RS12245, L321_RS06765, L321_RS15125